EMBL GEMs Brachyspira murdochii DSM 12563: Purine and Pyrimidine Biosynthesis
Organism: Brachyspira murdochii DSM 12563
21 reactions and 19 genes.
The model file names no subsystems; reactions are grouped by the subsystem or pathway that their identifiers have in BiGG, VMH, KEGG or MetaCyc, so a group may be only a fragment of its pathway.

1. Adenylosuccinate synthase (ADSS), EC 6.3.4.4
   L-Aspartate + GTP + IMP → N6-(1,2-Dicarboxyethyl)-AMP + GDP + 2 H+ + Phosphate  (cytosol)
   Genes: WP_013113795.1

2. Adenylsuccinate lyase (ADSL1r), EC 4.3.2.2
   N6-(1,2-Dicarboxyethyl)-AMP ⇌ AMP + Fumarate  (cytosol)
   Genes: WP_013112910.1

3. Adenylosuccinate lyase (ADSL2r), EC 4.3.2.2
   (S)-2-[5-Amino-1-(5-phospho-D-ribosyl)imidazole-4-carboxamido]succinate ⇌ 5-Amino-1-(5-Phospho-D-ribosyl)imidazole-4-carboxamide + Fumarate  (cytosol)
   Genes: WP_013112910.1

4. Phosphoribosylaminoimidazolecarboxamide formyltransferase (AICART), EC 2.1.2.3
   10-Formyltetrahydrofolate + 5-Amino-1-(5-Phospho-D-ribosyl)imidazole-4-carboxamide ⇌ 5-Formamido-1-(5-phospho-D-ribosyl)imidazole-4-carboxamide + 5,6,7,8-Tetrahydrofolate  (cytosol)
   Genes: WP_013114612.1

5. IMP cyclohydrolase (IMPC), EC 3.5.4.10
   H2O + IMP ⇌ 5-Formamido-1-(5-phospho-D-ribosyl)imidazole-4-carboxamide  (cytosol)
   Genes: WP_013114612.1

6. Phosphoribosylglycinamide formyltransferase (GARFT), EC 2.1.2.2
   10-Formyltetrahydrofolate + N1-(5-Phospho-D-ribosyl)glycinamide ⇌ N2-Formyl-N1-(5-phospho-D-ribosyl)glycinamide + H+ + 5,6,7,8-Tetrahydrofolate  (cytosol)
   Genes: WP_013113554.1

7. Phosphoribosylformylglycinamidine synthase (PRFGS), EC 6.3.5.3
   ATP + N2-Formyl-N1-(5-phospho-D-ribosyl)glycinamide + L-Glutamine + H2O → ADP + 2-(Formamido)-N1-(5-phospho-D-ribosyl)acetamidine + L-Glutamate + H+ + Phosphate  (cytosol)
   Genes: WP_013114628.1

8. Phosphoribosylaminoimidazole synthase (PRAIS), EC 6.3.3.1
   ATP + 2-(Formamido)-N1-(5-phospho-D-ribosyl)acetamidine → ADP + 5-amino-1-(5-phospho-D-ribosyl)imidazole + 2 H+ + Phosphate  (cytosol)
   Genes: WP_013113555.1

9. Aspartate carbamoyltransferase (ASPCT), EC 2.1.3.2
   L-Aspartate + Carbamoyl phosphate → N-Carbamoyl-L-aspartate + H+ + Phosphate  (cytosol)
   Genes: WP_013115009.1

10. Dihydroorotase (DHORTS), EC 3.5.2.3
   (S)-Dihydroorotate + H2O ⇌ N-Carbamoyl-L-aspartate + H+  (cytosol)
   Genes: WP_013115008.1

11. CTP synthase (glutamine) (CTPS2), EC 6.3.4.2
   ATP + L-Glutamine + H2O + UTP → ADP + CTP + L-Glutamate + 2 H+ + Phosphate  (cytosol)
   Genes: WP_013114683.1

12. Dihydroorotic acid (menaquinone-8) (DHORD5)
   (S)-Dihydroorotate + Menaquinone 8 → Menaquinol 8 + Orotate  (cytosol)
   Genes: WP_013114810.1 and WP_013114811.1

13. Orotate phosphoribosyltransferase (ORPT), EC 2.4.2.10
   Orotidine 5'-phosphate + Diphosphate ⇌ Orotate + 5-Phospho-alpha-D-ribose 1-diphosphate  (cytosol)
   Genes: WP_013114812.1

14. Glutamine phosphoribosyldiphosphate amidotransferase (GLUPRT), EC 2.4.2.14
   L-Glutamine + H2O + 5-Phospho-alpha-D-ribose 1-diphosphate → L-Glutamate + Diphosphate + 5-Phospho-beta-D-ribosylamine  (cytosol)
   Genes: WP_013112762.1

15. Phosphoribosylglycinamide synthase (PRAGSr), EC 6.3.4.13
   ATP + Glycine + 5-Phospho-beta-D-ribosylamine ⇌ ADP + N1-(5-Phospho-D-ribosyl)glycinamide + H+ + Phosphate  (cytosol)
   Genes: WP_013114367.1

16. IMP dehydrogenase (IMPD), EC 1.1.1.205
   H2O + IMP + NAD+ → H+ + NADH + Xanthosine 5'-phosphate  (cytosol)
   Genes: WP_013114434.1

17. GMP synthase (GMPS), EC 6.3.5.2
   ATP + Ammonium + Xanthosine 5'-phosphate → AMP + GMP + 2 H+ + Diphosphate  (cytosol)
   Genes: WP_013114727.1

18. Guanylate kinase  GMPdATP (GK2), EC 2.7.4.8
   DATP + GMP ⇌ DADP + GDP  (cytosol)
   Genes: WP_013114943.1

19. GMP synthase (GMPS2), EC 6.3.5.2
   ATP + L-Glutamine + H2O + Xanthosine 5'-phosphate → AMP + L-Glutamate + GMP + 2 H+ + Diphosphate  (cytosol)
   Genes: WP_013114727.1

20. Orotidine-5'-phosphate decarboxylase (OMPDC), EC 4.1.1.23
   H+ + Orotidine 5'-phosphate → CO2 + UMP  (cytosol)
   Genes: WP_013114812.1

21. Phosphoribosylaminoimidazolesuccinocarboxamide synthase (PRASCSi), EC 6.3.2.6
   5-amino-1-(5-phospho-D-ribosyl)imidazole-4-carboxylate + L-Aspartate + ATP → (S)-2-[5-Amino-1-(5-phospho-D-ribosyl)imidazole-4-carboxamido]succinate + ADP + H+ + Phosphate  (cytosol)
   Genes: WP_013113237.1 or WP_013114774.1